Organism: Clohesyomyces aquaticus. Proteins placed by automatic annotation (unreviewed entries).

Other members. Genes: BCR34DRAFT_580966 (A0A1Y1Y3Q9), BCR34DRAFT_606669 (A0A1Y1YMU0), BCR34DRAFT_605930 (A0A1Y1YTR6), BCR34DRAFT_491342 (A0A1Y1Z2Z3), BCR34DRAFT_468758 (A0A1Y1Z9W1), NBP35 (BCR34DRAFT_589216, A0A1Y1ZH83), BCR34DRAFT_484114 (A0A1Y1ZMS8), BCR34DRAFT_600795 (A0A1Y1ZQF7), BCR34DRAFT_649628 (A0A1Y1ZSF4), BCR34DRAFT_477135 (A0A1Y1ZZY6), BCR34DRAFT_597876 (A0A1Y2A0L7), BCR34DRAFT_557905 (A0A1Y2A0M2), BCR34DRAFT_136813 (A0A1Y2A111), BCR34DRAFT_95248 (A0A1Y2A2A9), BCR34DRAFT_22896 (A0A1Y2A565), BCR34DRAFT_527936 (A0A1Y2AAL8)

Pathway: protein ubiquitination (protein modification) in Clohesyomyces aquaticus.
